Riboflavin metabolism in Aeromonas bestiarum
Subsystem of Aeromonas_bestiarum_S23_bc23_testmultiplegenomes (TheMEMOLab/SalmonMicrobialGenomeAtlas_SMGA), a genome-scale metabolic model of Aeromonas bestiarum. It holds 9 reactions and 8 genes.
The model file names no subsystems; reactions are grouped by the subsystem or pathway that their identifiers have in BiGG, VMH, KEGG or MetaCyc, so a group may be only a fragment of its pathway.

1. GTP 7 8 8 9 dihydrolase diphosphate forming, EC 3.5.4.25
   3 H2O + GTP → 3 H+ + Diphosphate + Formate + 2 5 Diamino 6 hydroxy 4 5 phosphoribosylamino pyrimidine  (cytosol)
   Genes: Aeromonas_bestiarum_S23_bc23__testmultiplegenomes.RAST.CDS.204 or Aeromonas_bestiarum_S23_bc23__testmultiplegenomes.RAST.CDS.1762

2. 2 5 Diamino 6 hydroxy 4 5 phosphoribosylamino pyrimidine 2 aminohydrolase, EC 3.5.4.26
   H2O + H+ + 2 5 Diamino 6 hydroxy 4 5 phosphoribosylamino pyrimidine → Ammonium + 5-Amino-6-(5'-phosphoribosylamino)uracil  (cytosol)
   Genes: Aeromonas_bestiarum_S23_bc23__testmultiplegenomes.RAST.CDS.202

3. 5 amino 6 5 phosphoribitylaminouracil NADP plus 1 oxidoreductase, EC 1.1.1.193
   NADP+ + 5-Amino-6-(5'-phosphoribitylamino)uracil ⇌ H+ + NADPH + 5-Amino-6-(5'-phosphoribosylamino)uracil  (cytosol)
   Genes: Aeromonas_bestiarum_S23_bc23__testmultiplegenomes.RAST.CDS.202

4. D ribulose 5 phosphate formate lyase L 3 4 dihydroxybutan 2 one 4 phosphate forming, EC 4.1.99.12
   D-Ribulose 5-phosphate → H+ + Formate + 3,4-dihydroxy-2-butanone 4-phosphate  (cytosol)
   Genes: Aeromonas_bestiarum_S23_bc23__testmultiplegenomes.RAST.CDS.204 or Aeromonas_bestiarum_S23_bc23__testmultiplegenomes.RAST.CDS.2352

5. 5 amino 6 D ribitylaminouracil butanedionetransferase, EC 2.5.1.78
   4-(1-D-Ribitylamino)-5-aminouracil + 3,4-dihydroxy-2-butanone 4-phosphate → 2 H2O + H+ + Phosphate + 6,7-Dimethyl-8-(1-D-ribityl)lumazine  (cytosol)
   Genes: Aeromonas_bestiarum_S23_bc23__testmultiplegenomes.RAST.CDS.206

6. 6 7 Dimethyl 8 1 D ribityllumazine 6 7 dimethyl 8 1 D ribityllumazine 2 3 butanediyltransferase, EC 2.5.1.9
   H+ + 2 6,7-Dimethyl-8-(1-D-ribityl)lumazine → Riboflavin + 4-(1-D-Ribitylamino)-5-aminouracil  (cytosol)
   Genes: Aeromonas_bestiarum_S23_bc23__testmultiplegenomes.RAST.CDS.1561 or Aeromonas_bestiarum_S23_bc23__testmultiplegenomes.RAST.CDS.203

7. ATP riboflavin 5 phosphotransferase, EC 2.7.1.26
   ATP + Riboflavin ⇌ H+ + ADP + FMN  (cytosol)
   Genes: Aeromonas_bestiarum_S23_bc23__testmultiplegenomes.RAST.CDS.3042

8. ATP FMN adenylyltransferase, EC 2.7.7.2
   ATP + FMN → Diphosphate + FAD  (cytosol)
   Genes: Aeromonas_bestiarum_S23_bc23__testmultiplegenomes.RAST.CDS.3042

9. 2 5 diamino 6 ribitylamino 43H pyrimidinone 5 phosphate deaminase, EC 3.5.4.-
   H2O + H+ + 2,5-diamino-6-ribitylamino-4(3H)-pyrimidinone 5'-phosphate → Ammonium + 5-Amino-6-(5'-phosphoribitylamino)uracil  (cytosol)
   Genes: Aeromonas_bestiarum_S23_bc23__testmultiplegenomes.RAST.CDS.202

Genes: Aeromonas_bestiarum_S23_bc23__testmultiplegenomes.RAST.CDS.1561, Aeromonas_bestiarum_S23_bc23__testmultiplegenomes.RAST.CDS.203, Aeromonas_bestiarum_S23_bc23__testmultiplegenomes.RAST.CDS.3042, Aeromonas_bestiarum_S23_bc23__testmultiplegenomes.RAST.CDS.204, Aeromonas_bestiarum_S23_bc23__testmultiplegenomes.RAST.CDS.1762, Aeromonas_bestiarum_S23_bc23__testmultiplegenomes.RAST.CDS.202, Aeromonas_bestiarum_S23_bc23__testmultiplegenomes.RAST.CDS.206, Aeromonas_bestiarum_S23_bc23__testmultiplegenomes.RAST.CDS.2352